# Melanoma - Hipposideros armiger (great roundleaf bat)
KEGG pathway hai05218
Organism: Hipposideros armiger (great roundleaf bat) (Eukaryotes > Animals > Mammals > Chiroptera)
Projected from a reference pathway through KEGG orthologs, so not all of it need apply to this organism.
Class: Human Diseases > Cancer: specific types

Melanoma is a form of skin cancer that has a poor prognosis and which is on the rise in Western populations. Melanoma arises from the malignant transformation of pigment-producing cells, melanocytes. The only known environmental risk factor is exposure to ultraviolet (UV) light and in people with fair skin the risk is greatly increased. Melanoma pathogenesis is also driven by genetic factors. Oncogenic NRAS mutations activate both effector pathways Raf-MEK-ERK and PI3K-Akt. The Raf-MEK-ERK pathway may also be activated via mutations in the BRAF gene. The PI3K-Akt pathway may be activated through loss or mutation of the inhibitory tumor suppressor gene PTEN. These mutations arise early during melanoma pathogenesis and are preserved throughout tumor progression. Melanoma development has been shown to be strongly associated with inactivation of the p16INK4a/cyclin dependent kinases 4 and 6/retinoblastoma protein (p16INK4a/CDK4,6/pRb) and p14ARF/human double minute 2/p53 (p14ARF/HMD2/p53) tumor suppressor pathways. MITF and TP53 are implicated in further melanoma progression.

[Interactions and regulation (reference wiring, genes placed by orthology)]
BRAF activates MAP2K1/MAP2K2 by phosphorylation.
MAP2K1/MAP2K2 activates MAPK3/MAPK1 by phosphorylation.
MAPK3/MAPK1 induces expression of CCND1 and CDK4.
EGF group (EGF, FGF1, FGF2, FGF5, FGF9, FGF18, FGF8, FGF17, FGF16, FGF3, FGF4, FGF22, FGF6, FGF10, FGF7, FGF20, FGF19, FGF21, FGF23, PDGFA, PDGFB, PDGFC, PDGFD, IGF1, HGF) activates EGFR group (EGFR, FGFR1, PDGFRA, IGF1R, PDGFRB, MET).
EGFR group activates HRAS group (HRAS, KRAS, NRAS, 109385150 [HRAS]).
HRAS group activates BRAF/RAF1/ARAF and PIK3CA group (PIK3CA, PIK3CD, PIK3CB, PIK3R3, PIK3R2, PIK3R1).
PIK3CA group activates AKT2 group (AKT2, AKT1, AKT3, 109385878 [AKT]) via Phosphatidylinositol-3,4,5-trisphosphate.
AKT2 group inhibits BAD.
BRAF/RAF1/ARAF activates MAP2K1/MAP2K2 by phosphorylation.
PTEN has lost its interaction with Phosphatidylinositol-3,4,5-trisphosphate.
109374675 [CDKN2A] has lost its interaction with MDM2.
MDM2 inhibits TP53.
TP53 induces expression of CDKN1A.
CDKN1A inhibits the complex of CDK4/CDK6 + CCND1.
The complex of CDK4/CDK6 + CCND1 phosphorylates RB1.
NRAS activates BRAF/RAF1/ARAF and PIK3CA group.
109374675 [CDKN2A] has lost its interaction with the complex of CDK4/CDK6 + CCND1.
TP53 has lost its interaction with CDKN1A, GADD45G/GADD45A/GADD45B, BAX, BAK1, DDB2 and POLK.
E2F1/E2F2/E2F3 dissociates from RB1.

[Genes]
PIK3CA (109372681): phosphatidylinositol 4,5-bisphosphate 3-kinase catalytic subunit alpha isoform isoform X1 [K00922; EC 2.7.1.153]
PIK3CD (109381238): phosphatidylinositol 4,5-bisphosphate 3-kinase catalytic subunit delta isoform [K00922; EC 2.7.1.153]
PIK3CB (109394108): phosphatidylinositol 4,5-bisphosphate 3-kinase catalytic subunit beta isoform [K00922; EC 2.7.1.153]
PTEN (109387530): phosphatidylinositol 3,4,5-trisphosphate 3-phosphatase and dual-specificity protein phosphatase PTEN isoform X1 [K01110; EC 3.1.3.16, 3.1.3.48, 3.1.3.67]
CDK4 (109390747): cyclin-dependent kinase 4 isoform X1 [K02089; EC 2.7.11.22]
CDK6 (109373596): cyclin-dependent kinase 6 isoform X1 [K02091; EC 2.7.11.22]
BAD (109384256): bcl2-associated agonist of cell death [K02158]
BAX (109391068): apoptosis regulator BAX [K02159]
PIK3R3 (109373811): phosphatidylinositol 3-kinase regulatory subunit gamma isoform X1 [K02649]
PIK3R2 (109382484): phosphatidylinositol 3-kinase regulatory subunit beta [K02649]
PIK3R1 (109395865): phosphatidylinositol 3-kinase regulatory subunit alpha isoform X1 [K02649]
HRAS (109375639): GTPase HRas isoform X1 [K02833]
109385150: GTPase HRas-like [K02833]
POLK (109381899): DNA polymerase kappa [K03511; EC 2.7.7.7]
EGF (109379436): pro-epidermal growth factor [K04357]
FGF5 (109373530): fibroblast growth factor 5 isoform X1 [K04358]
FGF9 (109377773): fibroblast growth factor 9 isoform X1 [K04358]
FGF18 (109379381): fibroblast growth factor 18 [K04358]
FGF8 (109379623): fibroblast growth factor 8 isoform X1 [K04358]
FGF17 (109382437): fibroblast growth factor 17 isoform X1 [K04358]
FGF16 (109385680): fibroblast growth factor 16 [K04358]
FGF3 (109389289): fibroblast growth factor 3 [K04358]
FGF4 (109389290): fibroblast growth factor 4 [K04358]
FGF22 (109390582): fibroblast growth factor 22 [K04358]
FGF6 (109392478): fibroblast growth factor 6 [K04358]
FGF10 (109392844): fibroblast growth factor 10 [K04358]
FGF7 (109394542): fibroblast growth factor 7 [K04358]
FGF20 (109394578): fibroblast growth factor 20 [K04358]
PDGFA (109380137): platelet-derived growth factor subunit A [K04359]
EGFR (109388365): epidermal growth factor receptor isoform X1 [K04361; EC 2.7.10.1]
FGFR1 (109373149): fibroblast growth factor receptor 1 isoform X1 [K04362; EC 2.7.10.1]
PDGFRA (109381815): platelet-derived growth factor receptor alpha isoform X1 [K04363; EC 2.7.10.1]
BRAF (109395605): serine/threonine-protein kinase B-raf isoform X1 [K04365; EC 2.7.11.1]
RAF1 (109384548): RAF proto-oncogene serine/threonine-protein kinase isoform X1 [K04366; EC 2.7.11.1]
MAP2K1 (109385252): dual specificity mitogen-activated protein kinase kinase 1 isoform X1 [K04368; EC 2.7.12.2]
MAP2K2 (109388626): dual specificity mitogen-activated protein kinase kinase 2 [K04369; EC 2.7.12.2]
MAPK3 (109385803): mitogen-activated protein kinase 3 isoform X1 [K04371; EC 2.7.11.24]
MAPK1 (109394900): mitogen-activated protein kinase 1 [K04371; EC 2.7.11.24]
GADD45G (109374090): growth arrest and DNA damage-inducible protein GADD45 gamma [K04402]
GADD45A (109384926): growth arrest and DNA damage-inducible protein GADD45 alpha [K04402]
GADD45B (109390584): growth arrest and DNA damage-inducible protein GADD45 beta [K04402]
TP53 (109394672): cellular tumor antigen p53 isoform X1 [K04451]
AKT2 (109374859): RAC-beta serine/threonine-protein kinase [K04456; EC 2.7.11.1]
AKT1 (109381083): RAC-alpha serine/threonine-protein kinase [K04456; EC 2.7.11.1]
AKT3 (109385353): RAC-gamma serine/threonine-protein kinase isoform X1 [K04456; EC 2.7.11.1]
109385878: RAC-beta serine/threonine-protein kinase-like isoform X1 [K04456; EC 2.7.11.1]
CCND1 (109389297): G1/S-specific cyclin-D1 isoform X1 [K04503]
IGF1R (109380372): insulin-like growth factor 1 receptor [K05087; EC 2.7.10.1]
PDGFRB (109375002): platelet-derived growth factor receptor beta isoform X1 [K05089; EC 2.7.10.1]
MET (109389346): hepatocyte growth factor receptor [K05099; EC 2.7.10.1]
PDGFC (109372936): platelet-derived growth factor C isoform X1 [K05450]
PDGFD (109394938): platelet-derived growth factor D isoform X1 [K05450]
IGF1 (109387785): insulin-like growth factor I isoform X1 [K05459]
HGF (109392334): hepatocyte growth factor isoform X1 [K05460]
CDH1 (109389333): cadherin-1 [K05689]
RB1 (109387138): retinoblastoma-associated protein [K06618]
E2F3 (109381623): transcription factor E2F3 isoform X1 [K06620]
109374675: cyclin-dependent kinase inhibitor 2A [K06621]
CDKN1A (109395991): cyclin-dependent kinase inhibitor 1 [K06625]
MDM2 (109381699): E3 ubiquitin-protein ligase Mdm2 [K06643; EC 2.3.2.27]
KRAS (109389264): GTPase KRas isoform X1 [K07827]
NRAS (109377015): GTPase NRas [K07828]
ARAF (109376563): serine/threonine-protein kinase A-Raf [K08845; EC 2.7.11.1]
E2F2 (109386699): transcription factor E2F2 isoform X1 [K09389]
MITF (109387441): microphthalmia-associated transcription factor isoform X1 [K09455]
DDB2 (109390202): DNA damage-binding protein 2 [K10140]
BAK1 (109392454): bcl-2 homologous antagonist/killer isoform X1 [K14021]
PDGFB (109392273): platelet-derived growth factor subunit B isoform X1 [K17386]
E2F1 (109377242): transcription factor E2F1 [K17454]
FGF1 (109393705): fibroblast growth factor 1 isoform X1 [K18496]
FGF2 (109374154): fibroblast growth factor 2 [K18497]
FGF23 (109392469): fibroblast growth factor 23 [K22428]
FGF21 (109391024): fibroblast growth factor 21 [K22429]
FGF19 (109389288): fibroblast growth factor 19 [K22603]
